DNA replication in Urocynchramus pylzowi

Class: Genetic information processing. Proteins placed by automatic annotation (unreviewed entries).

Member: ribonucleoside-diphosphate reductase (EC 1.17.4.1). Genes: Rrm1_1 (UROPYL_R02181, A0A7K5TCN7)
  a 2'-deoxyribonucleoside 5'-diphosphate + [thioredoxin]-disulfide + H2O = a ribonucleoside 5'-diphosphate + [thioredoxin]-dithiol [RHEA:23252]
